Organism: Zingiber officinale. Proteins placed by automatic annotation (unreviewed entries).

Sub-pathway: N(2)-acetyl-L-ornithine from L-glutamate
Step 1 of 4: amino-acid N-acetyltransferase (EC 2.3.1.1). Genes: ZIOFF_069221 (A0A8J5C3U5), ZIOFF_067498 (A0A8J5EVG4), ZIOFF_058665 (A0A8J5F943), ZIOFF_054476 (A0A8J5F9N4)
  L-glutamate + acetyl-CoA = N-acetyl-L-glutamate + CoA + H(+) [RHEA:24292]
Step 1 of 4: amino-acid N-acetyltransferase (EC 2.3.1.1); glutamate N-acetyltransferase (EC 2.3.1.35). Genes: ZIOFF_052733 (A0A8J5FT34), ZIOFF_049527 (A0A8J5KVA6)
  L-glutamate + acetyl-CoA = N-acetyl-L-glutamate + CoA + H(+) [RHEA:24292]
  N(2)-acetyl-L-ornithine + L-glutamate = N-acetyl-L-glutamate + L-ornithine [RHEA:15349]
Step 3 of 4: N-acetyl-gamma-glutamyl-phosphate reductase (EC 1.2.1.38). Genes: ZIOFF_008540 (A0A8J5HSJ7), ZIOFF_004122 (A0A8J5INS3)
  N-acetyl-L-glutamate 5-semialdehyde + phosphate + NADP(+) = N-acetyl-L-glutamyl 5-phosphate + NADPH + H(+) [RHEA:21588]
Step 4 of 4: acetylornithine transaminase (EC 2.6.1.11). Genes: ZIOFF_050373 (A0A8J5FIX8), ZIOFF_047189 (A0A8J5FMK7), ZIOFF_000279 (A0A8J5I4E2), ZIOFF_004816 (A0A8J5I9J3)
  N(2)-acetyl-L-ornithine + 2-oxoglutarate = N-acetyl-L-glutamate 5-semialdehyde + L-glutamate [RHEA:18049]

Not placed at a step:
Other members. Genes: ZIOFF_035213 (A0A8J5GG11), ZIOFF_031634 (A0A8J5GHY9), ZIOFF_013340 (A0A8J5HFQ3), ZIOFF_009403 (A0A8J5I3M5), ZIOFF_031637 (A0A8J5L0G3)

Pathway: L-arginine biosynthesis (amino-acid biosynthesis) in Zingiber officinale.
